EMBL GEMs Roseobacter litoralis Och 149: Nucleotide Salvage Pathway
Organism: Roseobacter litoralis Och 149
93 reactions and 61 genes.
The model file names no subsystems; reactions are grouped by the subsystem or pathway that their identifiers have in BiGG, VMH, KEGG or MetaCyc, so a group may be only a fragment of its pathway.

reaction | equation | compartment | EC | gene rule | PMID
23PDE2pp: 2',3'-cyclic-nucleotide phosphodiesterase (UMP) (periplasm) | 2',3'-Cyclic UMP + H2O → 3'-UMP + H+ | periplasm | 3.1.4.16 | WP_083825510.1 | -
3NTD2pp: 3'-nucleotidase (UMP) (periplasm) | 3'-UMP + H2O → Phosphate + Uridine | periplasm | 3.1.3.6 | WP_083825510.1 | -
23PDE4pp: 2',3'-cyclic-nucleotide phosphodiesterase (CMP) (periplasm) | 2',3'-Cyclic CMP + H2O → 3'-cmp + H+ | periplasm | 3.1.4.16 | WP_083825510.1 | -
3NTD4pp: 3'-nucleotidase (CMP) (periplasm) | 3'-cmp + H2O → Cytidine + Phosphate | periplasm | 3.1.3.6 | WP_083825510.1 | -
23PDE7pp: 2',3'-cyclic-nucleotide phosphodiesterase (AMP) (periplasm) | 2',3'-Cyclic AMP + H2O → 3'-AMP + H+ | periplasm | 3.1.4.16 | WP_083825510.1 | -
3NTD7pp: 3'-nucleotidase (AMP) (periplasm) | 3'-AMP + H2O → Adenosine + Phosphate | periplasm | 3.1.3.6 | WP_083825510.1 | -
23PDE9pp: 2',3'-cyclic-nucleotide phosphodiesterase (GMP) (periplasm) | 2',3'-Cyclic GMP + H2O → 3'-GMP + H+ | periplasm | 3.1.4.16 | WP_083825510.1 | -
3NTD9pp: 3'-nucleotidase (GMP) (periplasm) | 3'-GMP + H2O → Guanosine + Phosphate | periplasm | 3.1.3.6 | WP_083825510.1 | -
ADK1: Adenylate kinase | AMP + ATP ⇌ 2 ADP | cytosol | 2.7.4.3 | WP_013960284.1 or WP_013963194.1 | -
ADK3: Adentylate kinase (GTP) | AMP + GTP ⇌ ADP + GDP | cytosol | 2.7.4.4 | WP_013960284.1 or WP_013963194.1 | -
ADNCYC: Adenylate cyclase | ATP → CAMP + Diphosphate | cytosol | 4.6.1.1 | WP_083825467.1 or (WP_013961443.1 and WP_013963880.1) | -
PDE1: 3',5'-cyclic-nucleotide phosphodiesterase | CAMP + H2O → AMP + H+ | cytosol | 3.1.4.53 | WP_013962319.1 or WP_013962510.1 | -
AMPN: AMP nucleosidase | AMP + H2O → Adenine + Alpha-D-Ribose 5-phosphate | cytosol | 3.2.2.4 | WP_013960044.1 | -
ADD: Adenine deaminase | Adenine + H+ + H2O → Hypoxanthine + Ammonium | cytosol | 3.5.4.2 | WP_013960045.1 or WP_044025380.1 | -
HXAND: Hypoxanthine dehydrogenase | H2O + Hypoxanthine + NAD+ → H+ + NADH + Xanthine | cytosol | 1.17.1.4 | WP_013961385.1 or WP_013961780.1 or WP_013964092.1 or (WP_013960375.1 and WP_013960376.1) | -
PUNP7: Purine-nucleoside phosphorylase (Xanthosine) | Phosphate + Xanthosine ⇌ Alpha-D-Ribose 1-phosphate + Xanthine | cytosol | 2.4.2.1 | WP_013962940.1 | -
PUNP1: Purine-nucleoside phosphorylase (Adenosine) | Adenosine + Phosphate ⇌ Adenine + Alpha-D-Ribose 1-phosphate | cytosol | 2.4.2.1 | WP_013962940.1 | -
ADPT: Adenine phosphoribosyltransferase | Adenine + 5-Phospho-alpha-D-ribose 1-diphosphate → AMP + Diphosphate | cytosol | 2.4.2.8 | WP_013961224.1 or WP_013961996.1 | -
PUNP2: Purine-nucleoside phosphorylase (Deoxyadenosine) | Deoxyadenosine + Phosphate ⇌ 2-Deoxy-D-ribose 1-phosphate + Adenine | cytosol | 2.4.2.1 | WP_013962940.1 | -
DURIPP: Deoxyuridine phosphorylase | Deoxyuridine + Phosphate ⇌ 2-Deoxy-D-ribose 1-phosphate + Uracil | cytosol | 2.4.2.4 | WP_013960427.1 or WP_013963036.1 | -
PUNP4: Purine-nucleoside phosphorylase (Deoxyguanosine) | Deoxyguanosine + Phosphate ⇌ 2-Deoxy-D-ribose 1-phosphate + Guanine | cytosol | 2.4.2.4 | WP_013962940.1 | -
PUNP6: Purine-nucleoside phosphorylase (Deoxyinosine) | Deoxyinosine + Phosphate ⇌ 2-Deoxy-D-ribose 1-phosphate + Hypoxanthine | cytosol | 2.4.2.4 | WP_013962940.1 | -
TMDPP: Thymidine phosphorylase | Phosphate + Thymidine ⇌ 2-Deoxy-D-ribose 1-phosphate + Thymine | cytosol | 2.4.2.4 | WP_013960427.1 or WP_013963036.1 | -
HXPRT: Hypoxanthine phosphoribosyltransferase (Hypoxanthine) | Hypoxanthine + 5-Phospho-alpha-D-ribose 1-diphosphate → IMP + Diphosphate | cytosol | 2.4.2.8 | WP_013961704.1 or WP_013962314.1 | -
NTD11: 5'-nucleotidase (IMP) | H2O + IMP → Inosine + Phosphate | cytosol | 3.1.3.5 | WP_013962360.1 or WP_013963116.1 | -
INSH: Inosine hydrolase | H2O + Inosine → Hypoxanthine + D-Ribose | cytosol | 3.2.2.8 | WP_013962257.1 | -
PUNP5: Purine-nucleoside phosphorylase (Inosine) | Inosine + Phosphate ⇌ Hypoxanthine + Alpha-D-Ribose 1-phosphate | cytosol | 2.4.2.15 | WP_013962940.1 | -
PUNP3: Purine-nucleoside phosphorylase (Guanosine) | Guanosine + Phosphate ⇌ Guanine + Alpha-D-Ribose 1-phosphate | cytosol | 2.4.2.15 | WP_013962940.1 | -
GUAD: Guanine deaminase | Guanine + H+ + H2O → Ammonium + Xanthine | cytosol | 3.5.4.3 | WP_013961096.1 | -
XAND: Xanthine dehydrogenase | H2O + NAD+ + Xanthine → H+ + NADH + Urate | cytosol | 1.17.1.4 | WP_013961385.1 or WP_013961780.1 or WP_013964092.1 or WP_044025504.1 or (WP_013960375.1 and WP_013960376.1) | -
XPPT: Xanthine phosphoribosyltransferase | 5-Phospho-alpha-D-ribose 1-diphosphate + Xanthine → Diphosphate + Xanthosine 5'-phosphate | cytosol | 2.4.2.8 | WP_013962314.1 | -
NTD10: 5'-nucleotidase (XMP) | H2O + Xanthosine 5'-phosphate → Phosphate + Xanthosine | cytosol | 3.1.3.5 | WP_013962360.1 or WP_013963116.1 or WP_083825510.1 | -
XTSNH: Xanthosine hydrolase | H2O + Xanthosine → D-Ribose + Xanthine | cytosol | 3.2.2.1 | WP_013962257.1 | -
GUAPRT: Guanine phosphoribosyltransferase | Guanine + 5-Phospho-alpha-D-ribose 1-diphosphate → GMP + Diphosphate | cytosol | 2.4.2.8 | WP_013961224.1 or WP_013961704.1 or WP_013961996.1 or WP_013962314.1 | -
GK1: Guanylate kinase (GMP:ATP) | ATP + GMP ⇌ ADP + GDP | cytosol | 2.7.4.8 | WP_013962359.1 or WP_044025604.1 | -
NTD9: 5'-nucleotidase (GMP) | GMP + H2O → Guanosine + Phosphate | cytosol | 3.1.3.5 | WP_013962360.1 or WP_013963116.1 or WP_083825510.1 | -
UPPRT: Uracil phosphoribosyltransferase | 5-Phospho-alpha-D-ribose 1-diphosphate + Uracil → Diphosphate + UMP | cytosol | 2.4.2.9 | WP_013960429.1 | -
NTD2: 5'-nucleotidase (UMP) | H2O + UMP → Phosphate + Uridine | cytosol | 3.1.3.5 | WP_013962360.1 or WP_013963116.1 or WP_083825510.1 | -
UMPK: UMP kinase | ATP + UMP ⇌ ADP + UDP | cytosol | 2.7.4.4 | WP_013960488.1 or WP_013961885.1 | -
ATPHs: ATP amine hydrolysis (spontaneous) | ATP + H+ + H2O → ITP + Ammonium | cytosol | 3.5.4.18 | none (spontaneous) | -
ADK4: Adentylate kinase (ITP) | AMP + ITP ⇌ ADP + IDP | cytosol | - | WP_013960284.1 or WP_013963194.1 | -
NTPP9: Nucleoside triphosphate pyrophosphorylase (itp) | H2O + ITP → H+ + IMP + Diphosphate | cytosol | 3.6.1.8 | WP_013963949.1 | -
CSND: Cytosine deaminase | Cytosine + H+ + H2O → Ammonium + Uracil | cytosol | 3.5.4.1 | WP_013961076.1 or WP_013963322.1 or WP_044025624.1 | -
CYTK1: Cytidylate kinase (CMP) | ATP + CMP ⇌ ADP + CDP | cytosol | 2.7.4.25 | WP_013960488.1 | -
NDPK3: Nucleoside-diphosphate kinase (ATP:CDP) | ATP + CDP ⇌ ADP + CTP | cytosol | 2.7.4.6 | WP_013962233.1 or WP_013963194.1 | -
NTPP4: Nucleoside triphosphate pyrophosphorylase (ctp) | CTP + H2O → CMP + H+ + Diphosphate | cytosol | 3.6.1.8 | WP_013963987.1 or WP_044025320.1 | -
RNTR3c: Ribonucleoside-triphosphate reductase (CTP) (flavodoxin) | CTP + Flavodoxin (reduced) - obsolete → DCTP + H2O + Flavodoxin (oxidized) - obsolete | cytosol | - | - | -
NDPK7: Nucleoside-diphosphate kinase (ATP:dCDP) | ATP + DCDP ⇌ ADP + DCTP | cytosol | 2.7.4.6 | WP_013962233.1 or WP_013963194.1 | -
NTPP3: Nucleoside triphosphate pyrophosphorylase (dctp) | DCTP + H2O → DCMP + H+ + Diphosphate | cytosol | 3.6.1.65 | WP_013963987.1 or WP_044025320.1 | -
CYTK2: Cytidylate kinase (dCMP) | ATP + DCMP ⇌ ADP + DCDP | cytosol | 2.7.4.25 | WP_013960488.1 | -
NTD3: 5'-nucleotidase (dCMP) | DCMP + H2O → Deoxycytidine + Phosphate | cytosol | 3.1.3.89 | WP_013962360.1 or WP_013963116.1 or WP_083825510.1 | -
DCYTD: Deoxycytidine deaminase | Deoxycytidine + H+ + H2O → Deoxyuridine + Ammonium | cytosol | 3.5.4.5 | WP_013960426.1 | -
DURIK1: Deoxyuridine kinase (ATP:Deoxyuridine) | ATP + Deoxyuridine → ADP + DUMP + H+ | cytosol | 2.7.1.21 | WP_013962575.1 | -
NTD1: 5'-nucleotidase (dUMP) | DUMP + H2O → Deoxyuridine + Phosphate | cytosol | 3.1.3.89 | WP_013962360.1 or WP_083825510.1 | -
TMDS: Thymidylate synthase | DUMP + 5,10-Methylenetetrahydrofolate → 7,8-Dihydrofolate + DTMP | cytosol | 2.1.1.45 | WP_013960921.1 | -
DTMPK: DTMP kinase | ATP + DTMP ⇌ ADP + DTDP | cytosol | 2.7.4.9 | WP_013962541.1 | -
NDPK4: Nucleoside-diphosphate kinase (ATP:dTDP) | ATP + DTDP ⇌ ADP + DTTP | cytosol | 2.7.4.6 | WP_013962233.1 or WP_013963194.1 | -
NTPP7: Nucleoside triphosphate pyrophosphorylase (dttp) | DTTP + H2O → DTMP + H+ + Diphosphate | cytosol | 3.6.1.19 | WP_044025320.1 | -
NTD5: 5'-nucleotidase (dTMP) | DTMP + H2O → Phosphate + Thymidine | cytosol | 3.1.3.89 | WP_013962360.1 or WP_013963116.1 or WP_083825510.1 | -
TMDK1: Thymidine kinase (ATP:thymidine) | ATP + Thymidine → ADP + DTMP + H+ | cytosol | 2.7.1.21 | WP_013962575.1 | -
URIDK2r: Uridylate kinase (dUMP) | ATP + DUMP ⇌ ADP + DUDP | cytosol | 2.7.4.9 | WP_013961885.1 or WP_013962541.1 | -
NDPK6: Nucleoside-diphosphate kinase (ATP:dUDP) | ATP + DUDP ⇌ ADP + DUTP | cytosol | 2.7.4.6 | WP_013962233.1 or WP_013963194.1 | -
DUTPDP: DUTP diphosphatase | DUTP + H2O → DUMP + H+ + Diphosphate | cytosol | 3.6.1.23 | WP_013963410.1 | -
RNDR3: Ribonucleoside-diphosphate reductase (CDP) | CDP + Reduced thioredoxin → DCDP + H2O + Oxidized thioredoxin | cytosol | 1.17.4.1 | WP_013960384.1 or WP_013962307.1 or WP_013963713.1 or WP_013963927.1 | -
DGUNC: Diguanylate cyclase | 2 GTP → 2 Diphosphate + Cyclic diguanosine monophosphate | cytosol | - | WP_013961686.1 or WP_013961714.1 or WP_013961834.1 or WP_013962202.1 or WP_013963453.1 or WP_013963962.1 or WP_044025240.1 or WP_044025829.1 | -
GTPHs: GTP amine hydrolysis (spontaneous) | GTP + H+ + H2O → Ammonium + XTP | cytosol | - | none (spontaneous) | -
NTPP11: Nucleoside triphosphate pyrophosphorylase (xtp) | H2O + XTP → H+ + Diphosphate + Xanthosine 5'-phosphate | cytosol | 3.6.1.66 | WP_013963949.1 | -
LDGUNPD: Linear diguanylate phosphodiesterase | H2O + 5-Phosphoguanylyl(3->5)guanosine → 2 GMP + H+ | cytosol | - | - | -
NDPK1: Nucleoside-diphosphate kinase (ATP:GDP) | ATP + GDP ⇌ ADP + GTP | cytosol | 2.7.4.6 | WP_013962233.1 or WP_013963194.1 | -
NDPK2: Nucleoside-diphosphate kinase (ATP:UDP) | ATP + UDP ⇌ ADP + UTP | cytosol | 2.7.4.6 | WP_013962233.1 or WP_013963194.1 | -
NTPP8: Nucleoside triphosphate pyrophosphorylase (utp) | H2O + UTP → H+ + Diphosphate + UMP | cytosol | 3.6.1.8 | WP_044025320.1 | -
NNATr: Nicotinate-nucleotide adenylyltransferase | ATP + H+ + Nicotinate D-ribonucleotide ⇌ Deamino-NAD+ + Diphosphate | cytosol | 2.7.7.18 | WP_013963371.1 | -
NTD4: 5'-nucleotidase (CMP) | CMP + H2O → Cytidine + Phosphate | cytosol | 3.1.3.91 | WP_013962360.1 or WP_013963116.1 or WP_083825510.1 | -
CYTD: Cytidine deaminase | Cytidine + H+ + H2O → Ammonium + Uridine | cytosol | 3.5.4.5 | WP_013960426.1 | -
NTD7: 5'-nucleotidase (AMP) | AMP + H2O → Adenosine + Phosphate | cytosol | 3.1.3.5 | WP_013962360.1 or WP_013963116.1 or WP_083825510.1 | -
ADNK1: Adenosine kinase | Adenosine + ATP → ADP + AMP + H+ | cytosol | 2.7.1.74 | WP_013960284.1 or WP_013961637.1 or WP_013963194.1 | -
NTPP2: Nucleoside triphosphate pyrophosphorylase (gtp) | GTP + H2O → GMP + H+ + Diphosphate | cytosol | 3.6.1.8 | WP_013963987.1 or WP_044025320.1 | -
NTPP6: Nucleoside triphosphate pyrophosphorylase (atp) | ATP + H2O → AMP + H+ + Diphosphate | cytosol | 3.6.1.8 | WP_044025320.1 | -
RNDR1: Ribonucleoside-diphosphate reductase (ADP) | ADP + Reduced thioredoxin → DADP + H2O + Oxidized thioredoxin | cytosol | 1.17.4.1 | WP_013960384.1 or WP_013962307.1 or WP_013963713.1 or WP_013963927.1 | -
DADK: Deoxyadenylate kinase | ATP + DAMP ⇌ ADP + DADP | cytosol | 2.7.4.3 | WP_013960284.1 or WP_013963194.1 or WP_013963966.1 | -
NDPK8: Nucleoside-diphosphate kinase (ATP:dADP) | ATP + DADP ⇌ ADP + DATP | cytosol | 2.7.4.6 | WP_013962233.1 or WP_013963194.1 | -
DATPHs: DATP amine hydrolysis (spontaneous) | DATP + H+ + H2O → DITP + Ammonium | cytosol | - | none (spontaneous) | -
NTPP10: Nucleoside triphosphate pyrophosphorylase (ditp) | DITP + H2O → DIMP + H+ + Diphosphate | cytosol | 3.6.1.66 | WP_013963949.1 | -
NTD12: 5'-nucleotidase (dIMP) | DIMP + H2O → Deoxyinosine + Phosphate | cytosol | - | WP_013962360.1 | -
NTPP5: Nucleoside triphosphate pyrophosphorylase (datp) | DATP + H2O → DAMP + H+ + Diphosphate | cytosol | 3.6.1.19 | WP_044025320.1 | -
NTD6: 5'-nucleotidase (dAMP) | DAMP + H2O → Deoxyadenosine + Phosphate | cytosol | 3.1.3.89 | WP_013962360.1 or WP_013963116.1 or WP_083825510.1 | -
RNDR2: Ribonucleoside-diphosphate reductase (GDP) | GDP + Reduced thioredoxin → DGDP + H2O + Oxidized thioredoxin | cytosol | 1.17.4.1 | WP_013960384.1 or WP_013962307.1 or WP_013963713.1 or WP_013963927.1 | -
DGK1: Deoxyguanylate kinase (dGMP:ATP) | ATP + DGMP ⇌ ADP + DGDP | cytosol | 2.7.4.8 | WP_013962359.1 or WP_044025604.1 | -
NDPK5: Nucleoside-diphosphate kinase (ATP:dGDP) | ATP + DGDP ⇌ ADP + DGTP | cytosol | 2.7.4.6 | WP_013962233.1 or WP_013963194.1 | -
NTPP1: Nucleoside triphosphate pyrophosphorylase (dgtp) | DGTP + H2O → DGMP + H+ + Diphosphate | cytosol | 3.6.1.19 | WP_013963987.1 or WP_044025320.1 | -
NTD8: 5'-nucleotidase (dGMP) | DGMP + H2O → Deoxyguanosine + Phosphate | cytosol | 3.1.3.89 | WP_013962360.1 or WP_013963116.1 or WP_083825510.1 | -
NTPTP1: Nucleoside triphosphate tripolyhydrolase | DGTP + H2O → Deoxyguanosine + Inorganic triphosphate | cytosol | 3.1.5.1 | WP_013962286.1 | -
RNDR4: Ribonucleoside-diphosphate reductase (UDP) | Reduced thioredoxin + UDP → DUDP + H2O + Oxidized thioredoxin | cytosol | 1.17.4.1 | WP_013960384.1 or WP_013962307.1 or WP_013963713.1 or WP_013963927.1 | -